One subsystem of KBase model GCF_000265525.1, a genome-scale metabolic model of Thermococcus cleftensis: 5 reactions and 1 gene.
The model file names no subsystems; reactions are grouped by the subsystem or pathway that their identifiers have in BiGG, VMH, KEGG or MetaCyc, so a group may be only a fragment of its pathway.

reaction | equation | compartment | EC | gene rule | PMID
Indole-3-acetamide amidohydrolase | H2O + Indole-3-acetamide → NH3 + Indoleacetate | cytosol | 3.5.1.4 | CL1_RS03870 | -
rxn02989 | H2O + Quinolinate → 2-Amino-3-carboxymuconate semialdehyde | cytosol | - | - | -
3-Hydroxyanthranilate:oxygen 3,4-oxidoreductase (decyclizing) | H+ + 2-Amino-3-carboxymuconate semialdehyde → O2 + 3-Hydroxyanthranilate | cytosol | 1.13.11.6 | - | -
N-Formyl-L-kynurenine amidohydrolase | Formate + H+ + L-Kynurenine → H2O + N-Formylkynurenine | cytosol | 3.5.1.9 | - | -
L-tryptophan:oxygen 2,3-oxidoreductase (decyclizing) | N-Formylkynurenine → O2 + L-Tryptophan | cytosol | 1.13.11.11, 1.13.11.52 | - | -

Subsystem: Tryptophan metabolism